Peptidoglycan biosynthesis in Megamonas hypermegale

Class: Cell wall biogenesis. Proteins placed by automatic annotation (unreviewed entries).

Member: D-alanine--D-alanine ligase (EC 6.3.2.4). Genes: ddlB (SAMEA4364220_01123, A0A239TP43)
  2 D-alanine + ATP = D-alanyl-D-alanine + ADP + phosphate + H(+) [RHEA:11224]
Member: UDP-N-acetylmuramate dehydrogenase (EC 1.3.1.98). Genes: murB (SAMEA4364220_02032, A0A239U4G6)
  UDP-N-acetyl-alpha-D-muramate + NADP(+) = UDP-N-acetyl-3-O-(1-carboxyvinyl)-alpha-D-glucosamine + NADPH + H(+) [RHEA:12248]
Member: glutamate racemase (EC 5.1.1.3). Genes: racE (SAMEA4364220_00670, A0A239TGY7)
  L-glutamate = D-glutamate [RHEA:12813]
Member: UDP-N-acetylmuramoyl-L-alanine--D-glutamate ligase (EC 6.3.2.9). Genes: murD (SAMEA4364220_01126, A0A239TPW8)
  UDP-N-acetyl-alpha-D-muramoyl-L-alanine + D-glutamate + ATP = UDP-N-acetyl-alpha-D-muramoyl-L-alanyl-D-glutamate + ADP + phosphate + H(+) [RHEA:16429]
Member: UDP-N-acetylglucosamine 1-carboxyvinyltransferase (EC 2.5.1.7). Genes: murAA (SAMEA4364220_01893, A0A239U493)
  phosphoenolpyruvate + UDP-N-acetyl-alpha-D-glucosamine = UDP-N-acetyl-3-O-(1-carboxyvinyl)-alpha-D-glucosamine + phosphate [RHEA:18681]
Member: UDP-N-acetylmuramate--L-alanine ligase (EC 6.3.2.8). Genes: murC (SAMEA4364220_01124, A0A239TP17)
  UDP-N-acetyl-alpha-D-muramate + L-alanine + ATP = UDP-N-acetyl-alpha-D-muramoyl-L-alanine + ADP + phosphate + H(+) [RHEA:23372]
Member: UDP-N-acetylmuramoyl-L-alanyl-D-glutamate--2,6-diaminopimelate ligase (EC 6.3.2.13). Genes: murE (SAMEA4364220_01129, A0A239TNN5)
  UDP-N-acetyl-alpha-D-muramoyl-L-alanyl-D-glutamate + meso-2,6-diaminopimelate + ATP = UDP-N-acetyl-alpha-D-muramoyl-L-alanyl-gamma-D-glutamyl-meso-2,6-diaminopimelate + ADP + phosphate + H(+) [RHEA:23676]
Member: peptidoglycan glycosyltransferase (EC 2.4.99.28). Genes: mrdB (SAMEA4364220_01337, A0A239TT10)
  [GlcNAc-(1->4)-Mur2Ac(oyl-L-Ala-gamma-D-Glu-L-Lys-D-Ala-D-Ala)](n)-di-trans,octa-cis-undecaprenyl diphosphate + beta-D-GlcNAc-(1->4)-Mur2Ac(oyl-L-Ala-gamma-D-Glu-L-Lys-D-Ala-D-Ala)-di-trans,octa-cis-undecaprenyl diphosphate = [GlcNAc-(1->4)-Mur2Ac(oyl-L-Ala-gamma-D-Glu-L-Lys-D-Ala-D-Ala)](n+1)-di-trans,octa-cis-undecaprenyl diphosphate + di-trans,octa-cis-undecaprenyl diphosphate + H(+) [RHEA:23708]
Member: UDP-N-acetylmuramoyl-tripeptide--D-alanyl-D-alanine ligase (EC 6.3.2.10). Genes: murF (SAMEA4364220_01128, A0A239TNV2)
  D-alanyl-D-alanine + UDP-N-acetyl-alpha-D-muramoyl-L-alanyl-gamma-D-glutamyl-meso-2,6-diaminopimelate + ATP = UDP-N-acetyl-alpha-D-muramoyl-L-alanyl-gamma-D-glutamyl-meso-2,6-diaminopimeloyl-D-alanyl-D-alanine + ADP + phosphate + H(+) [RHEA:28374]
Member: phospho-N-acetylmuramoyl-pentapeptide-transferase (EC 2.7.8.13). Genes: mraY (SAMEA4364220_01127, A0A239TSB8)
  UDP-N-acetyl-alpha-D-muramoyl-L-alanyl-gamma-D-glutamyl-meso-2,6-diaminopimeloyl-D-alanyl-D-alanine + di-trans,octa-cis-undecaprenyl phosphate = di-trans,octa-cis-undecaprenyl diphospho-N-acetyl-alpha-D-muramoyl-L-alanyl-D-glutamyl-meso-2,6-diaminopimeloyl-D-alanyl-D-alanine + UMP [RHEA:28386]
Member: undecaprenyldiphospho-muramoylpentapeptide beta-N-acetylglucosaminyltransferase (EC 2.4.1.227). Genes: murG (SAMEA4364220_01125, A0A239TRK1)
  di-trans,octa-cis-undecaprenyl diphospho-N-acetyl-alpha-D-muramoyl-L-alanyl-D-glutamyl-meso-2,6-diaminopimeloyl-D-alanyl-D-alanine + UDP-N-acetyl-alpha-D-glucosamine = di-trans,octa-cis-undecaprenyl diphospho-[N-acetyl-alpha-D-glucosaminyl-(1->4)]-N-acetyl-alpha-D-muramoyl-L-alanyl-D-glutamyl-meso-2,6-diaminopimeloyl-D-alanyl-D-alanine + UDP + H(+) [RHEA:31227]
Other members. Genes: erfK (SAMEA4364220_01249, A0A239TRC6), dacB_2 (SAMEA4364220_02139, A0A239U5V6)
